Photosynthesis > photorespiration > glycine decarboxylase complex > aminomethyltransferase component T-protein
Brassica oleracea, MapMan bin assignment (PLAZA 5.0)

Identifier: 1.3.4.2
Parent bin: Photosynthesis > photorespiration > glycine decarboxylase complex

Genes assigned to this bin (2):
- BolC8t52329H
- BolC8t49127H
